Organism: Neoaquamicrobium microcysteis. Proteins placed by automatic annotation (unreviewed entries).

Sub-pathway: betaine from betaine aldehyde
Step 1 of 1: betaine-aldehyde dehydrogenase (EC 1.2.1.8); choline dehydrogenase (EC 1.1.99.1). Genes: betA (FY036_05360, A0A5D4H6D0)
  betaine aldehyde + NAD(+) + H2O = glycine betaine + NADH + 2 H(+) [RHEA:15305]
  choline + A = betaine aldehyde + AH2 [RHEA:17433]
Step 1 of 1: betaine-aldehyde dehydrogenase (EC 1.2.1.8). Genes: betB (FY036_05365, A0A5D4H269)
  betaine aldehyde + NAD(+) + H2O = glycine betaine + NADH + 2 H(+) [RHEA:15305]
  betaine aldehyde + NADP(+) + H2O = glycine betaine + NADPH + 2 H(+) [RHEA:30067]

Not placed at a step:
Other members. Genes: betI (FY036_05345, A0A5D4H678)

Pathway: betaine biosynthesis via choline pathway (amine and polyamine biosynthesis) in Neoaquamicrobium microcysteis.
